Entner-Doudoroff pathway in Burkholderia multivorans ATCC 17616

Class: Carbohydrate metabolism. Proteins placed by automatic annotation (unreviewed entries).

Member: phosphogluconate dehydratase (EC 4.2.1.12). Genes: edd (BMULJ_00514, A0A0H3KC92)
  6-phospho-D-gluconate = 2-dehydro-3-deoxy-6-phospho-D-gluconate + H2O [RHEA:17277]
